Heme O biosynthesis in Neobacillus cucumis

Class: Porphyrin-containing compound metabolism. Proteins placed by automatic annotation (unreviewed entries).

Sub-pathway: heme O from protoheme
Step 1 of 1: heme o synthase (EC 2.5.1.141). Genes: ctaB (CVD27_20175, A0A2N5HAF3), ctaB (CVD27_07700, A0A2N5HLP9), ctaB (CVD27_06985, A0A2N5HMA8)
  heme b + (2E,6E)-farnesyl diphosphate + H2O = Fe(II)-heme o + diphosphate [RHEA:28070]
